alpha-Linolenic acid metabolism - Gordonia insulae
KEGG pathway gom00592
Organism: Gordonia insulae (Prokaryotes > Bacteria > Actinomycetota > Gordonia)
Derived from the reference map by orthology, which does not show that the pathway is active here.
Class: Metabolism > Lipid metabolism

[Reactions]
- OPC8-CoA => trans-2-Enoyl-OPC8-CoA. OPC8-CoA + FAD <=> trans-2-Enoyl-OPC8-CoA + FADH2 (R07888, EC 1.3.3.6). Catalysed by acyl-CoA oxidase: acrC_8 (D7316_04605).
- 3-Oxo-OPC8-CoA => OPC6-CoA. OPC6-CoA + Acetyl-CoA <=> CoA + 3-Oxo-OPC8-CoA (R07891, EC 2.3.1.16). Catalysed by acetyl-CoA acyltransferase: paaJ_1 (D7316_02062), fadA_1 (D7316_02097), paaJ_2 (D7316_02288), paaJ_3 (D7316_02373), fadA_4 (D7316_02486), fadA_5 (D7316_02520), fadA_7 (D7316_03111), fadA5_1 (D7316_03223), fadA_8 (D7316_03580), fadA5_2 (D7316_04489), fadA5_3 (D7316_04512).
- OPC6-CoA => trans-2-Enoyl-OPC6-CoA. OPC6-CoA + FAD <=> trans-2-Enoyl-OPC6-CoA + FADH2 (R07892, EC 1.3.3.6). Catalysed by acyl-CoA oxidase: acrC_8.
- 3-Oxo-OPC6-CoA => OPC4-CoA. OPC4-CoA + Acetyl-CoA <=> CoA + 3-Oxo-OPC6-CoA (R07895, EC 2.3.1.16). Catalysed by acetyl-CoA acyltransferase: paaJ_1, fadA_1, paaJ_2, paaJ_3, fadA_4, fadA_5, fadA_7, fadA5_1, fadA_8, fadA5_2, fadA5_3.
- OPC4-CoA => trans-2-Enoyl-OPC4-CoA. OPC4-CoA + FAD <=> trans-2-Enoyl-OPC4-CoA + FADH2 (R07896, EC 1.3.3.6). Catalysed by acyl-CoA oxidase: acrC_8.
- 3-Oxo-OPC4-CoA => (+)-7-Isojasmonic acid CoA. (+)-7-Isojasmonic acid CoA + Acetyl-CoA <=> CoA + 3-Oxo-OPC4-CoA (R07899, EC 2.3.1.16). Catalysed by acetyl-CoA acyltransferase: paaJ_1, fadA_1, paaJ_2, paaJ_3, fadA_4, fadA_5, fadA_7, fadA5_1, fadA_8, fadA5_2, fadA5_3.
